Organism: Thermacetogenium phaeum DSM 12270. Proteins placed by automatic annotation (unreviewed entries).

Sub-pathway: L-valine from pyruvate
Step 1 of 4: acetolactate synthase (EC 2.2.1.6). Genes: ilvB (Tph_c19870, K4LGP5), ilvH (Tph_c19860, K4LJP6)
  2 pyruvate + H(+) = (2S)-2-acetolactate + CO2 [RHEA:25249]
Step 3 of 4: dihydroxy-acid dehydratase (EC 4.2.1.9). Genes: ilvD (Tph_c19880, K4LJE4)
  (2R,3R)-2,3-dihydroxy-3-methylpentanoate = (S)-3-methyl-2-oxopentanoate + H2O [RHEA:27694]
  (2R)-2,3-dihydroxy-3-methylbutanoate = 3-methyl-2-oxobutanoate + H2O [RHEA:24809]
Step 4 of 4: branched-chain-amino-acid transaminase (EC 2.6.1.42). Genes: ilvE1 (Tph_c19890, K4LH17)
  L-isoleucine + 2-oxoglutarate = (S)-3-methyl-2-oxopentanoate + L-glutamate [RHEA:24801]
  L-valine + 2-oxoglutarate = 3-methyl-2-oxobutanoate + L-glutamate [RHEA:24813]
  L-leucine + 2-oxoglutarate = 4-methyl-2-oxopentanoate + L-glutamate [RHEA:18321]

Pathway: L-valine biosynthesis (amino-acid biosynthesis) in Thermacetogenium phaeum DSM 12270.
